One subsystem of AGORA2 Spirosoma linguale DSM 74, a genome-scale metabolic model of Spirosoma linguale DSM 74, version 2.01: 7 reactions and 20 genes.

1. Adenosine phosphosulfate reductase (Menaquinol), EC 1.8.4.8
   Menaquinol 8 + Phosphoadenosine phosphosulfate → 2 H+ + Menaquinone 8 + adenosine 3,5-bismonophosphate(4-) + Sulfite  (cytosol)
   Genes: 504472.5.peg.1854

2. Sulfite reductase (ferredoxin), EC 1.8.7.1
   3 Oxidized ferredoxin + 3 H2O + Hydrogen sulfide ⇌ 3 Reduced ferredoxin + 2 H+ + Sulfite  (cytosol)
   Genes: g.1845.peg.1473

3. Thiosulfate thiol sulfurtransferase
   2 Reduced glutathione + thiosulfate(2-) ⇌ Oxidized glutathione + Hydrogen sulfide + Sulfite  (cytosol)
   Genes: g.1845.peg.1376 or g.1845.peg.770 or g.1845.peg.4227 or g.1845.peg.102 or g.1845.peg.202 or g.1845.peg.3614 or g.1845.peg.1646 or g.1845.peg.5454

4. Sulfate adenyltransferase, EC 2.7.7.4
   ATP + GTP + H2O + sulfate → 5-adenylyl sulfate(2-) + GDP + phosphate + Diphosphate  (cytosol)
   Genes: 504472.5.peg.1851 or 504472.5.peg.1853

5. FMN-dependent monooxygenase taurine
   Reduced FMN + O2 + Taurine → Aminoacetaldehyde + FMN + H2O + H+ + Sulfite  (cytosol)
   Genes: g.1845.peg.2547

6. AMP,sulfite:thioredoxin-disulfide oxidoreductase(adenosine-5-phosphosulfate-forming), EC 1.8.4.10
   H2O + Phosphoadenosine phosphosulfate + Reduced thioredoxin → AMP + 2 H+ + phosphate + Sulfite + Oxidized thioredoxin  (cytosol)
   Genes: (g.1845.peg.3754 or g.1845.peg.605) and g.1845.peg.605

7. Thioredoxin reductase (EC 1.8.1.9)
   H+ + NADPH + Oxidized thioredoxin ⇌ NADP+ + Reduced thioredoxin  (cytosol)
   Genes: g.1845.peg.991 or g.1845.peg.2110 or g.1845.peg.3819 or g.1845.peg.188 or g.1845.peg.5004

Genes: 504472.5.peg.1854, g.1845.peg.1473, g.1845.peg.3754, g.1845.peg.605, 504472.5.peg.1851, 504472.5.peg.1853, g.1845.peg.2547, g.1845.peg.991, g.1845.peg.2110, g.1845.peg.3819, g.1845.peg.188, g.1845.peg.5004, g.1845.peg.1376, g.1845.peg.770, g.1845.peg.4227, g.1845.peg.102, g.1845.peg.202, g.1845.peg.3614, g.1845.peg.1646, g.1845.peg.5454

Subsystem: Sulfur metabolism